Target: Misp
Organism: Rattus norvegicus (translated from human by orthology)
Evidence: text mining, prediction, high-throughput screens or automatic expansion of pathway diagrams; not curated as such by hand
Identifier: A0A8I6GB45

Text-mined or predicted regulation:
- Egf acts on Misp [BEL-Large-Corpus; PMID 17081983]
- Zfp263 regulates transcription of Misp [PAZAR, DoRothEA confidence D; PMID 19887448]
- Transcription factors without a cited paper, each regulates transcription of Misp: A0A8I5ZMQ8, Egr1, Fos [PAZAR, DoRothEA confidence D]; A0A8I6GBK7, Zbtb7a, Zfp1007l1, Zfp273l-ps1 [ReMap, DoRothEA confidence D]; Foxa1, Hnf4a, Tfap2c [ARACNe-GTEx, PAZAR, DoRothEA confidence D]; Klf5 [HOCOMOCO, ReMap, DoRothEA confidence C]